A KEGG organism pathway
Organism: Oreochromis aureus (blue tilapia) (Eukaryotes > Animals > Fishes > other Teleostei)
Derived from the reference map by orthology, which does not show that the pathway is active here.

Reactions:
2-Aminoethylphosphonate => CMP-2-aminoethylphosphonate. CTP + 2-Aminoethylphosphonate <=> Diphosphate + CMP-2-aminoethylphosphonate (R04247, EC 2.7.7.14). Catalysed by ethanolamine-phosphate cytidylyltransferase: 116325210, pcyt2 (116330816).
CMP-2-aminoethylphosphonate => Diacylglyceryl-2-aminoethylphosphonate. CMP-2-aminoethylphosphonate + 1,2-Diacyl-sn-glycerol <=> CMP + Diacylglyceryl-2-aminoethylphosphonate (R04920, EC 2.7.8.1). Catalysed by ethanolaminephosphotransferase: selenoi (116332266); choline/ethanolamine phosphotransferase: cept1b (116315062).
N-Trimethyl-2-aminoethylphosphonate => CMP-N-trimethyl-2-aminoethylphosphonate. CTP + N-Trimethyl-2-aminoethylphosphonate <=> Diphosphate + CMP-N-trimethyl-2-aminoethylphosphonate (R02590, EC 2.7.7.15). Catalysed by choline-phosphate cytidylyltransferase: pcyt1aa (116316298), pcyt1ba (116328327), pcyt1bb (116336163).
CMP-N-trimethyl-2-aminoethylphosphonate => Diacylglyceryl-N-trimethyl-2-aminoethylphosphonate. CMP-N-trimethyl-2-aminoethylphosphonate + 1,2-Diacyl-sn-glycerol <=> CMP + Diacylglyceryl-N-trimethyl-2-aminoethylphosphonate (R04922, EC 2.7.8.2). Catalysed by diacylglycerol cholinephosphotransferase: chpt1 (116334799); choline/ethanolamine phosphotransferase: cept1b.

The pathway described above: Phosphonate and phosphinate metabolism - Oreochromis aureus (blue tilapia)
KEGG pathway oau00440
Class: Metabolism > Metabolism of other amino acids
